pseudouridine degradation

Organism: Anacardium occidentale
Source: CashewCyc enzyme list, placed on PMN pathways by enzyme name (computationally predicted pathway/genome database)

Identifier: PWY-6019
Pathway class: Purine Nucleotide Degradation
Evidence in the reference record: computational

Summary (from the reference record of this pathway):
A bewildering number of post-transcriptional modifications are introduced into cellular RNAs by different enzymes [PMID 12581659]. The most abundant post-transcriptional nucleobase modification in cellular RNAs is the isomerization of uridine to pseudouridine, which is carried out by the enzyme pseudouridine synthase in a reaction that does not require any cofactors. In pseudouridine uracil is bound to the to ribose through C5 rather than through N1 as is the case for uridine. The synthase severs the normal glycosidic C-N bond of uridine, flips the uracil moiety along its N3-C6 axis, and forms a glycosidic C-C bond with C5. Pseudouridine is one of few molecules that have a glycosidic C-C bond.

Pseudouridine synthases belong to four different families, which are represented in Escherichia coli by the truA, truB, rluA and rsuA. The only sequence element that is absolutely conserved among the four families of enzymes is a catalytic aspartic acid [PMID 9425056, 11720289, 10428788].

Pseudouridylation is found in organisms from all kingdoms. Mammalian rRNA contains about 100 pseudouridines per ribosome, and tRNAs contain an average of 3 - 4 pseudouridines. While many eukaryotes possess the ability to degrade pseudouridine, mammals appear to have lost this ability, and pseudouridine is excreted in their urine.

Pseudouridine has been shown to serve as a source of uracil for a strain of Escherichia coli that is deficient in pyrimidine synthesis [PMID 4882030]. It was shown that pseudouridine was first phosphorylated by a kinase to pseudouridine 5'-phosphate [PMID 4334133], followed by hydrolysis to D-ribose 5-phosphate and uracil [PMID 4912525]. The genes encoding these two enzymes have been discovered in Escherichia coli UTI89, a uropathogenic strain [PMID 18591240]. The genes were cloned, and the enzymes were purified and characterized, conforming the proposed function.

Similar genes were found in the genomes of many bacteria and almost all eukaryotes [PMID 18591240].

Steps:
1. pseudouridine + ATP => H+ + pseudouridine 5'-phosphate + ADP (EC 2.7.1.83; PSEUDOURIDINE-KINASE-RXN)
   enzyme: pseudouridine kinase, encoded by Anaoc.0003s1515
2. H2O + pseudouridine 5'-phosphate => D-ribofuranose 5-phosphate + uracil (EC 4.2.1.70; RXN0-5398)
   enzyme: pseudouridine-5'-phosphate glycosidase, encoded by Anaoc.0005s0621, Anaoc.0005s0643, Anaoc.0638s0006, Anaoc.0638s0009, Anaoc.0010s0728, Anaoc.0005s0641, Anaoc.0005s0620

Genes (8): Anaoc.0003s1515, Anaoc.0005s0621, Anaoc.0005s0643, Anaoc.0638s0006, Anaoc.0638s0009, Anaoc.0010s0728, Anaoc.0005s0641, Anaoc.0005s0620
